Sterol Biosynthesis in Spirochaeta lutea JC230
Subsystem of EMBL GEMs Spirochaeta lutea JC230, a genome-scale metabolic model of Spirochaeta lutea JC230. It holds 6 reactions and 1 gene.
The model file names no subsystems; reactions are grouped by the subsystem or pathway that their identifiers have in BiGG, VMH, KEGG or MetaCyc, so a group may be only a fragment of its pathway.

1. Mevalonate kinase  atp, EC 2.7.1.36
   ATP + R Mevalonate → ADP + H+ + R 5 Phosphomevalonate  (cytosol)
   Genes: WP_037548890.1

2. Phosphomevalonate kinase, EC 2.7.4.2
   ATP + R 5 Phosphomevalonate → ADP + R 5 Diphosphomevalonate  (cytosol)

3. Diphosphomevalonate decarboxylase, EC 4.1.1.33
   ATP + R 5 Diphosphomevalonate → ADP + CO2 + Isopentenyl diphosphate + Phosphate  (cytosol)

4. Mevalonate kinase  ctp, EC 2.7.1.36
   CTP + R Mevalonate → CDP + H+ + R 5 Phosphomevalonate  (cytosol)
   Genes: WP_037548890.1

5. Mevalonate kinase  gtp, EC 2.7.1.36
   GTP + R Mevalonate → GDP + H+ + R 5 Phosphomevalonate  (cytosol)
   Genes: WP_037548890.1

6. Mevalonate kinase  utp, EC 2.7.1.36
   UTP + R Mevalonate → H+ + UDP + R 5 Phosphomevalonate  (cytosol)
   Genes: WP_037548890.1